Organism: Crenobacter caeni. Proteins placed by automatic annotation (unreviewed entries).

Sub-pathway: L-tryptophan from chorismate
Step 1 of 5: anthranilate synthase (EC 4.1.3.27). Genes: trpE (GZH52_07590, A0A6B2KR02)
  chorismate + L-glutamine = anthranilate + pyruvate + L-glutamate + H(+) [RHEA:21732]
Step 2 of 5: anthranilate phosphoribosyltransferase (EC 2.4.2.18). Genes: trpD (GZH52_06620, A0A6B2KQZ3)
  N-(5-phospho-beta-D-ribosyl)anthranilate + diphosphate = 5-phospho-alpha-D-ribose 1-diphosphate + anthranilate [RHEA:11768]
Step 3 of 5: phosphoribosylanthranilate isomerase (EC 5.3.1.24). Genes: trpF (GZH52_09905, A0A6B2KSM0)
  N-(5-phospho-beta-D-ribosyl)anthranilate = 1-(2-carboxyphenylamino)-1-deoxy-D-ribulose 5-phosphate [RHEA:21540]
Step 4 of 5: indole-3-glycerol-phosphate synthase (EC 4.1.1.48). Genes: trpC (GZH52_07195, A0A6B2KR73)
  1-(2-carboxyphenylamino)-1-deoxy-D-ribulose 5-phosphate + H(+) = (1S,2R)-1-C-(indol-3-yl)glycerol 3-phosphate + CO2 + H2O [RHEA:23476]
Step 5 of 5: tryptophan synthase (EC 4.2.1.20). Genes: trpB (GZH52_02655, A0A6B2KNZ7), trpB (GZH52_09910, A0A6B2KS79), trpA (GZH52_09915, A0A6B2KSP7)
  (1S,2R)-1-C-(indol-3-yl)glycerol 3-phosphate + L-serine = D-glyceraldehyde 3-phosphate + L-tryptophan + H2O [RHEA:10532]

Pathway: L-tryptophan biosynthesis (amino-acid biosynthesis) in Crenobacter caeni.
